MapMan bin: Protein homeostasis > proteolysis > serine-type peptidase activities > chloroplast Clp-type protease complex > chaperone component ClpD
Species: Physcomitrium patens
Database: MapMan bin assignment (PLAZA 5.0)
Identifier: 19.4.2.9.5
Parent bin: Protein homeostasis > proteolysis > serine-type peptidase activities > chloroplast Clp-type protease complex

Genes assigned to this bin (2):
- LOC112273936 (chaperone protein ClpD, chloroplastic)
- LOC112295313 (chaperone protein ClpD, chloroplastic)
